One subsystem of AGORA2 Mesorhizobium loti NZP2037, a genome-scale metabolic model of Mesorhizobium loti NZP2037, version 2.01: 10 reactions and 17 genes.
Reactions are grouped by the subsystem they have in other AGORA2 strains.

- 1-Pyrroline-5-carboxylate + 2 Water + Nicotinamide adenine dinucleotide -> L-glutamate + proton + Nicotinamide adenine dinucleotide - reduced in the cytoplasm. 1-pyrroline-5-carboxylate dehydrogenase (EC 1.5.1.12), encoded by A9174_RS20490.
- 4-Aminobutanoate + 2-Oxoglutarate <-> L-glutamate + Succinic semialdehyde in the cytoplasm. 4-aminobutyrate transaminase (EC 2.6.1.19), encoded by A9174_RS00215 or A9174_RS29975 or A9174_RS32030.
- ATP + L-glutamate + Ammonium -> ADP + L-glutamine + proton + hydrogenphosphate in the cytoplasm. Glutamine Synthetase (EC 6.3.1.2), encoded by 935546.3.1624_18.peg or 935546.3.433_18.peg.
- L-glutamine + Water -> L-glutamate + Ammonium in the cytoplasm. glutaminase (EC 1.4.1.13, 1.4.7.1, 3.5.1.2, 3.5.1.38, 4.3.3.6, 6.3.4.2, 6.3.5.2, 6.3.5.4, 6.3.5.5), encoded by 935546.3.1514.peg.
- L-glutamate + Water + Nicotinamide adenine dinucleotide -> 2-Oxoglutarate + proton + Nicotinamide adenine dinucleotide - reduced + Ammonium in the cytoplasm. glutamate dehydrogenase (NAD) (EC 1.4.1.4), encoded by 935546.3.5251_7.peg.
- 2-Oxoglutarate + D-alanine <-> D-Glutamate + Pyruvate in the cytoplasm. D-alanine transaminase (EC 2.6.1.21), encoded by A9174_RS23195.
- D-Glutamate <-> L-glutamate in the cytoplasm. glutamate racemase (EC 5.1.1.3), encoded by 935546.3.1375.peg.
- 2 L-glutamate + Nicotinamide adenine dinucleotide phosphate <-> 2-Oxoglutarate + L-glutamine + proton + Nicotinamide adenine dinucleotide phosphate - reduced in the cytoplasm. L-Glutamate:NADP+ oxidoreductase (transaminating) (EC 1.4.1.13), encoded by (A9174_RS09725 or A9174_RS29105) and A9174_RS09730.
- 2-Oxoglutarate + L-glutamine + proton + Nicotinamide adenine dinucleotide - reduced -> 2 L-glutamate + Nicotinamide adenine dinucleotide in the cytoplasm. glutamate synthase (NADH2) (EC 1.4.1.13), encoded by 935546.3.434_1.peg or 935546.3.435_4.peg or 935546.3.4446_2.peg or 935546.3.4447_1.peg.
- L-Glutamate 5-semialdehyde + Water + Nicotinamide adenine dinucleotide -> L-glutamate + 2 proton + Nicotinamide adenine dinucleotide - reduced in the cytoplasm. 1-pyrroline-5-carboxylate dehydrogenase (EC 1.5.1.12), encoded by A9174_RS20490.

Genes: A9174_RS00215, A9174_RS29975, A9174_RS32030, A9174_RS23195, 935546.3.1624_18.peg, 935546.3.433_18.peg, 935546.3.5251_7.peg, 935546.3.1514.peg, A9174_RS09725, A9174_RS29105, A9174_RS09730, 935546.3.1375.peg, 935546.3.434_1.peg, 935546.3.435_4.peg, 935546.3.4446_2.peg, 935546.3.4447_1.peg, A9174_RS20490

Subsystem: Glutamate metabolism